# 30131.t000189 targets

Organism: Ricinus communis
Source: PlantRegMap
Method: promoter scan with the factor's binding motif, no further support

Genes with the motif in their promoter (546):
29801.t000131, 35973.t000001, 29732.t000009, 30170.t000548, 30009.t000019, 33748.t000001, 36009.t000001, 30066.t000009, 31235.t000001, 30063.t000027, 35852.t000001, 31256.t000001, 30058.t000001, 30111.t000007, 29907.t000009, 30190.t000180, 33407.t000002, 45457.t000001, 51852.t000001, 46950.t000001, 40035.t000002, 30445.t000001, 29968.t000011, 29841.t000139, 30695.t000002,
29200.t000009, 30723.t000002, 55703.t000001, 29970.t000008, 29637.t000013, 42011.t000001, 28991.t000001, 30065.t000033, 27894.t000036, 29957.t000029, 31410.t000001, 29681.t000063, 30170.t000055, 30147.t000499, 27688.t000003, 29250.t000011, 41973.t000002, 30170.t000612, 29726.t000042, 29056.t000002, 29848.t000060, 29756.t000028, 30076.t000045, 28872.t000001, 30058.t000005,
30147.t000007, 59434.t000001, 51000.t000001, 29851.t000150, 31475.t000002, 30521.t000003, 30076.t000047, 30665.t000001, 30089.t000002, 29780.t000064, 30174.t000395, 29900.t000086, 28152.t000024, 33079.t000002, 29232.t000002, 29703.t000004, 28179.t000014, 29816.t000005, 29709.t000001, 37576.t000001, 30146.t000077, 28067.t000005, 29839.t000005, 54529.t000001, 33464.t000002,
29933.t000069, 35645.t000001, 28791.t000001, 42075.t000001, 30182.t000006, 29929.t000114, 29862.t000010, 27616.t000001, 35707.t000001, 30138.t000159, 30076.t000236, 30776.t000002, 29633.t000002, 31563.t000001, 30198.t000037, 30048.t000001, 29629.t000084, 29908.t000089, 30174.t000042, 43328.t000001, 30076.t000050, 33651.t000001, 32825.t000001, 29634.t000074, 37325.t000001,
31475.t000001, 30147.t000692, 30206.t000018, 34715.t000001, 30068.t000090, 29912.t000053, 29756.t000029, 30170.t000202, 29588.t000023, 33053.t000001, 29983.t000199, 30784.t000002, 32278.t000001, 29805.t000052, 29889.t000180, 29647.t000092, 58113.t000001, 46687.t000001, 30076.t000051, 29929.t000212, 29794.t000170, 31335.t000002, 45552.t000001, 29579.t000015, 49355.t000002,
59466.t000002, 59466.t000001, 30143.t000039, 29763.t000005, 28693.t000002, 29909.t000001, 29794.t000014, 29724.t000004, 29597.t000003, 31339.t000002, 56417.t000002, 29648.t000070, 29851.t000034, 30634.t000001, 30101.t000018, 29883.t000044, 35707.t000002, 35096.t000002, 30073.t000012, 29889.t000168, 30169.t000156, 30101.t000014, 30178.t000043, 32857.t000001, 43378.t000001,
28498.t000007, 29848.t000096, 30170.t000532, 42068.t000001, 29907.t000023, 29600.t000029, 29628.t000019, 29742.t000054, 30101.t000015, 36084.t000002, 30200.t000006, 29596.t000015, 30076.t000196, 30128.t000455, 30089.t000034, 30010.t000005, 30138.t000060, 51797.t000001, 29629.t000035, 30170.t000411, 30130.t000012, 35073.t000001, 29726.t000016, 28678.t000001, 28281.t000007,
35434.t000001, 29820.t000032, 44903.t000001, 30147.t000675, 27810.t000043, 29640.t000009, 31508.t000002, 32891.t000002, 34823.t000002, 29633.t000016, 29908.t000310, 30204.t000038, 29703.t000079, 58113.t000002, 30075.t000048, 29841.t000153, 29885.t000007, 29733.t000009, 28543.t000003, 33323.t000001, 30174.t000123, 52023.t000001, 30148.t000062, 29822.t000095, 30078.t000101,
44932.t000001, 55586.t000001, 31335.t000001, 29176.t000001, 57280.t000001, 29848.t000090, 29176.t000002, 29842.t000123, 33593.t000001, 28462.t000002, 57280.t000002, 51309.t000004, 33735.t000001, 30170.t000610, 29126.t000002, 34599.t000001, 30169.t000117, 30147.t000239, 43698.t000001, 53094.t000002, 28072.t000002, 30170.t000619, 29773.t000010, 34387.t000003, 30140.t000003,
43328.t000002, 36116.t000001, 29627.t000001, 33742.t000002, 30784.t000001, 34419.t000001, 29680.t000039, 29003.t000003, 29807.t000011, 35458.t000001, 40249.t000001, 29933.t000049, 34359.t000001, 30073.t000082, 28109.t000001, 28693.t000004, 29681.t000035, 29690.t000005, 29822.t000003, 29597.t000010, 29801.t000136, 29820.t000056, 28466.t000004, 30190.t000248, 29780.t000060,
29747.t000013, 29686.t000014, 30217.t000002, 28161.t000009, 33549.t000001, 29781.t000001, 29815.t000013, 30357.t000001, 30073.t000007, 59152.t000001, 41973.t000001, 29957.t000024, 29623.t000001, 29905.t000018, 30120.t000013, 29631.t000023, 28889.t000001, 29633.t000014, 29805.t000053, 30170.t000221, 30143.t000029, 29634.t000097, 30174.t000039, 30138.t000205, 29814.t000007,
29846.t000006, 29768.t000001, 29596.t000033, 30147.t000358, 29660.t000029, 30147.t000095, 30174.t000396, 30131.t000042, 28610.t000002, 30695.t000001, 29711.t000015, 30131.t000048, 29889.t000042, 29929.t000281, 30147.t000420, 30189.t000021, 33278.t000001, 29866.t000012, 29848.t000046, 29729.t000112, 29780.t000073, 30027.t000016, 30174.t000416, 36228.t000001, 55556.t000002,
27380.t000004, 29702.t000009, 29942.t000013, 57238.t000001, 35090.t000001, 29685.t000026, 30131.t000319, 31438.t000002, 29983.t000089, 29681.t000038, 30076.t000246, 30827.t000001, 34387.t000002, 29729.t000120, 30138.t000093, 36057.t000001, 30147.t000305, 29598.t000005, 30111.t000032, 41202.t000001, 31422.t000002, 29851.t000135, 29090.t000002, 29801.t000103, 34387.t000001,
27504.t000003, 29885.t000001, 27985.t000046, 29330.t000002, 29878.t000011, 29929.t000020, 30147.t000561, 29811.t000001, 29648.t000022, 29883.t000088, 30078.t000071, 29950.t000057, 30730.t000001, 28833.t000008, 34985.t000002, 39111.t000001, 29983.t000028, 33583.t000001, 29031.t000002, 29630.t000018, 29841.t000021, 29628.t000018, 30170.t000244, 29983.t000156, 28644.t000012,
29739.t000208, 29912.t000090, 29970.t000025, 29785.t000027, 29673.t000017, 30190.t000024, 29657.t000021, 29683.t000017, 29692.t000027, 29759.t000002, 58580.t000002, 29794.t000171, 29986.t000029, 29738.t000016, 29613.t000024, 30169.t000401, 30170.t000655, 29595.t000004, 29986.t000083, 47198.t000001, 28993.t000003, 29726.t000041, 29596.t000001, 30076.t000175, 30199.t000002,
56001.t000001, 54281.t000001, 30170.t000132, 32414.t000002, 30170.t000791, 29168.t000022, 30099.t000082, 29842.t000213, 30170.t000751, 30147.t000148, 30190.t000212, 30078.t000086, 30147.t000045, 28065.t000006, 29739.t000134, 29118.t000003, 29737.t000055, 29999.t000009, 29701.t000028, 27769.t000002, 30131.t000386, 29933.t000045, 29983.t000198, 49384.t000001, 32252.t000001,
27675.t000002, 27504.t000004, 30170.t000602, 29844.t000126, 30167.t000034, 29929.t000110, 34522.t000001, 29933.t000077, 29848.t000113, 29801.t000097, 29841.t000154, 30189.t000043, 30421.t000001, 29842.t000015, 32226.t000001, 36019.t000003, 28659.t000003, 33357.t000002, 30169.t000163, 30221.t000010, 29765.t000006, 30170.t000772, 30454.t000001, 32140.t000001, 29739.t000012,
28179.t000010, 30192.t000020, 29613.t000001, 30174.t000433, 43215.t000001, 29816.t000011, 28065.t000005, 29692.t000025, 32299.t000001, 29631.t000002, 29596.t000034, 30147.t000682, 29333.t000068, 29983.t000079, 33357.t000001, 30150.t000010, 29005.t000001, 47882.t000002, 30170.t000102, 27616.t000002, 29930.t000016, 29726.t000141, 28623.t000001, 29579.t000011, 28702.t000001,
29844.t000134, 30174.t000270, 29693.t000101, 29846.t000005, 29004.t000002, 30880.t000001, 29844.t000065, 47147.t000001, 27672.t000004, 32012.t000001, 51309.t000003, 30015.t000012, 30131.t000436, 29588.t000029, 55586.t000002, 29831.t000001, 30068.t000155, 28435.t000002, 28020.t000001, 28193.t000013, 30190.t000239, 29842.t000158, 29739.t000024, 37576.t000002, 28791.t000002,
28694.t000018, 30149.t000001, 29751.t000097, 31422.t000003, 27496.t000002, 29592.t000006, 30190.t000112, 30072.t000040, 28823.t000001, 30445.t000002, 28180.t000017, 29601.t000017, 29788.t000021, 36097.t000002, 29634.t000058, 48724.t000001, 29756.t000021, 28641.t000001, 30076.t000125, 31009.t000002, 27472.t000009, 30169.t000082, 43638.t000001, 29031.t000003, 29841.t000023,
44011.t000002, 29908.t000135, 29970.t000061, 29636.t000029, 28521.t000004, 36421.t000001, 29756.t000009, 29496.t000002, 29818.t000011, 29904.t000097, 29929.t000134, 29983.t000205, 29848.t000127, 29670.t000004, 58802.t000001, 30521.t000001, 29586.t000031, 28414.t000001, 30174.t000496, 29672.t000004, 27715.t000005, 44001.t000001, 30066.t000011, 56861.t000001, 30138.t000005,
28435.t000001, 30190.t000196, 59152.t000002, 38660.t000001, 54425.t000002, 30190.t000098, 30146.t000058, 29929.t000198, 29915.t000012, 27964.t000017, 29889.t000067, 29977.t000003, 29908.t000071, 29851.t000149, 30076.t000102, 29994.t000026, 30156.t000026, 30174.t000238, 33944.t000001, 29739.t000022, 33092.t000002
